A KEGG organism pathway
Organism: Blautia liquoris (Prokaryotes > Bacteria > Clostridia > Blautia)
Derived from the reference map by orthology, which does not show that the pathway is active here.
Only part of this genome's gene assignments is listed here.

## Reaction sequence 1 (genes listed for only part of it)
Step 1: L-Glutamate => N-Acetyl-L-glutamate. Acetyl-CoA + L-Glutamate <=> CoA + N-Acetyl-L-glutamate (R00259, EC 2.3.1.1). Catalysed by glutamate N-acetyltransferase / amino-acid N-acetyltransferase: argJ (INP51_10015).
Step 2: N-Acetyl-L-glutamate => N-Acetyl-L-glutamate 5-phosphate. ATP + N-Acetyl-L-glutamate <=> ADP + N-Acetyl-L-glutamate 5-phosphate (R02649, EC 2.7.2.8). Catalysed by acetylglutamate kinase: argB (INP51_10010).
Step 3: N-Acetyl-L-glutamate 5-phosphate => N-Acetyl-L-glutamate 5-semialdehyde. Reaction R03443.
Step 4: N-Acetyl-L-glutamate 5-semialdehyde => N-Acetylornithine. N-Acetylornithine + 2-Oxoglutarate <=> N-Acetyl-L-glutamate 5-semialdehyde + L-Glutamate (R02283, EC 2.6.1.11). Catalysed by acetylornithine/N-succinyldiaminopimelate aminotransferase: INP51_10005.
Step 5: N-Acetylornithine <=> L-Ornithine. N-Acetylornithine + L-Glutamate <=> L-Ornithine + N-Acetyl-L-glutamate (R02282, EC 2.3.1.35). Catalysed by glutamate N-acetyltransferase / amino-acid N-acetyltransferase: argJ.

## Reaction sequence 2 (genes listed for only part of it)
Step 1: Carbamoyl phosphate + L-Ornithine => L-Citrulline. Carbamoyl phosphate + L-Ornithine <=> Orthophosphate + L-Citrulline (R01398, EC 2.1.3.3). Catalysed by ornithine carbamoyltransferase: argF (INP51_15355).
Step 2: L-Citrulline + L-Aspartate => N-(L-Arginino)succinate. Reaction R01954.
Step 3: N-(L-Arginino)succinate => L-Arginine + Fumarate. N-(L-Arginino)succinate <=> Fumarate + L-Arginine (R01086, EC 4.3.2.1). Catalysed by argininosuccinate lyase: argH (INP51_07960).

## Further reactions
- L-Glutamine => Carbamoyl phosphate. 2 ATP + L-Glutamine + HCO3- + H2O <=> 2 ADP + Orthophosphate + L-Glutamate + Carbamoyl phosphate (R00575, EC 6.3.5.5). Catalysed by carbamoyl-phosphate synthase large subunit: carB (INP51_03960).
- Ammonia <=> Carbamoyl phosphate. ATP + Ammonia + HCO3- <=> ADP + Carbamoyl phosphate + H2O (R00150, EC 2.7.2.2). Catalysed by carbamate kinase: arcC (INP51_08125).
- L-Glutamate <=> Ammonia. L-Glutamate + NADP+ + H2O <=> 2-Oxoglutarate + Ammonia + NADPH + H+ (R00248, EC 1.4.1.4). Catalysed by glutamate dehydrogenase (NADP+): gdhA (INP51_00145).
- L-Glutamine => Ammonia. L-Glutamine + H2O <=> L-Glutamate + Ammonia (R00256, EC 6.3.5.5). Catalysed by carbamoyl-phosphate synthase large subunit: carB.

Name of this pathway: Arginine biosynthesis - Blautia liquoris
KEGG pathway bliq00220
Class: Metabolism > Amino acid metabolism

## Modules complete in this genome
- Ornithine biosynthesis, glutamate => ornithine (M00028)
